9597 (GEMsforTrophicLevels): Transport reactions (part 15 of 19)
Organism: Pan paniscus
4179 reactions and 603 genes.

3150. Transport of HisLysAla, Extracellular
   H+ [extracellular] + Histidyl-Lysyl-Alanine [extracellular] <-> H+ [cytosol] + Histidyl-Lysyl-Alanine [cytosol]
   Genes: SLC15A2 or SLC15A1

3151. Transport of HisLysGlu, Extracellular
   H+ [extracellular] + Histidyl-Lysyl-Glutamate [extracellular] <-> H+ [cytosol] + Histidyl-Lysyl-Glutamate [cytosol]
   Genes: SLC15A2 or SLC15A1

3152. Transport of HisLysIle, Extracellular
   H+ [extracellular] + Histidyl-Lysyl-Isoleucine [extracellular] <-> H+ [cytosol] + Histidyl-Lysyl-Isoleucine [cytosol]
   Genes: SLC15A2 or SLC15A1

3153. Transport of HisLysThr, Extracellular
   H+ [extracellular] + Histidyl-Lysyl-Threonine [extracellular] <-> H+ [cytosol] + Histidyl-Lysyl-Threonine [cytosol]
   Genes: SLC15A2 or SLC15A1

3154. Transport of HisLysVal, Extracellular
   H+ [extracellular] + Histidyl-Lysyl-Valine [extracellular] <-> H+ [cytosol] + Histidyl-Lysyl-Valine [cytosol]
   Genes: SLC15A2 or SLC15A1

3155. Transport of HisMet, Extracellular
   H+ [extracellular] + Histidyl-Methionine [extracellular] <-> H+ [cytosol] + Histidyl-Methionine [cytosol]
   Genes: SLC15A2 or SLC15A1

3156. Transport of HisMetGln, Extracellular
   H+ [extracellular] + Histidyl-Methionyl-Glutamine [extracellular] <-> H+ [cytosol] + Histidyl-Methionyl-Glutamine [cytosol]
   Genes: SLC15A2 or SLC15A1

3157. Transport of HisPheArg, Extracellular
   H+ [extracellular] + Histidyl-Phenylalanyl-Arginine [extracellular] <-> H+ [cytosol] + Histidyl-Phenylalanyl-Arginine [cytosol]
   Genes: SLC15A2 or SLC15A1

3158. Transport of HisProLys, Extracellular
   H+ [extracellular] + Histidyl-Prolyl-Lysine [extracellular] <-> H+ [cytosol] + Histidyl-Prolyl-Lysine [cytosol]
   Genes: SLC15A2 or SLC15A1

3159. Transport of HisTrpHis, Extracellular
   H+ [extracellular] + Histidyl-Tryptophanyl-Histidine [extracellular] <-> H+ [cytosol] + Histidyl-Tryptophanyl-Histidine [cytosol]
   Genes: SLC15A2 or SLC15A1

3160. Transport of IleArgIle, Extracellular
   H+ [extracellular] + Isoleucyl-Arginyl-Isoleucine [extracellular] <-> H+ [cytosol] + Isoleucyl-Arginyl-Isoleucine [cytosol]
   Genes: SLC15A2 or SLC15A1

3161. Transport of IleAsnHis, Extracellular
   H+ [extracellular] + Isoleucyl-Asparaginyl-Histidine [extracellular] <-> H+ [cytosol] + Isoleucyl-Asparaginyl-Histidine [cytosol]
   Genes: SLC15A2 or SLC15A1

3162. Transport of IleAsp, Extracellular
   H+ [extracellular] + Isolecyl-Aspartate [extracellular] <-> H+ [cytosol] + Isolecyl-Aspartate [cytosol]
   Genes: SLC15A2 or SLC15A1

3163. Transport of IleGlnGlu, Extracellular
   H+ [extracellular] + Isolecyl-Glutaminyl-Glutamate [extracellular] <-> H+ [cytosol] + Isolecyl-Glutaminyl-Glutamate [cytosol]
   Genes: SLC15A2 or SLC15A1

3164. Transport of IleGlyArg, Extracellular
   H+ [extracellular] + Isolecyl-Glycyl-Arginine [extracellular] <-> H+ [cytosol] + Isolecyl-Glycyl-Arginine [cytosol]
   Genes: SLC15A2 or SLC15A1

3165. Transport of IleProLys, Extracellular
   H+ [extracellular] + Isolecyl-Prolyl-Lysine [extracellular] <-> H+ [cytosol] + Isolecyl-Prolyl-Lysine [cytosol]
   Genes: SLC15A2 or SLC15A1

3166. Transport of IleSerArg, Extracellular
   H+ [extracellular] + Isolecyl-Seryl-Arginine [extracellular] <-> H+ [cytosol] + Isolecyl-Seryl-Arginine [cytosol]
   Genes: SLC15A2 or SLC15A1

3167. Transport of IleTrptyr, Extracellular
   H+ [extracellular] + Isolecyl-Tryptophanyl-Tyrosine [extracellular] <-> H+ [cytosol] + Isolecyl-Tryptophanyl-Tyrosine [cytosol]
   Genes: SLC15A2 or SLC15A1

3168. Transport of LeuAlaArg, Extracellular
   H+ [extracellular] + Leucyl-Alanyl-Arginine [extracellular] <-> H+ [cytosol] + Leucyl-Alanyl-Arginine [cytosol]
   Genes: SLC15A2 or SLC15A1

3169. Transport of LeuAsnAsp, Extracellular
   H+ [extracellular] + Leucyl-Asparaginyl-Aspartate [extracellular] <-> H+ [cytosol] + Leucyl-Asparaginyl-Aspartate [cytosol]
   Genes: SLC15A2 or SLC15A1

3170. Transport of LeuAspLys, Extracellular
   H+ [extracellular] + Leucyl-Aspartyl-Lysine [extracellular] <-> H+ [cytosol] + Leucyl-Aspartyl-Lysine [cytosol]
   Genes: SLC15A2 or SLC15A1

3171. Transport of LeuLeuTrp, Extracellular
   H+ [extracellular] + Leucyl-Leucyl-Tryptophan [extracellular] <-> H+ [cytosol] + Leucyl-Leucyl-Tryptophan [cytosol]
   Genes: SLC15A2 or SLC15A1

3172. Transport of LeuPro, Extracellular
   H+ [extracellular] + Leucyl-Proline [extracellular] <-> H+ [cytosol] + Leucyl-Proline [cytosol]
   Genes: SLC15A2 or SLC15A1

3173. Transport of LeuProArg, Extracellular
   H+ [extracellular] + Leucyl-Prolyl-Arginine [extracellular] <-> H+ [cytosol] + Leucyl-Prolyl-Arginine [cytosol]
   Genes: SLC15A2 or SLC15A1

3174. Transport of LeuSerTrp, Extracellular
   H+ [extracellular] + Leucyl-Seryl-Tryptophan [extracellular] <-> H+ [cytosol] + Leucyl-Seryl-Tryptophan [cytosol]
   Genes: SLC15A2 or SLC15A1

3175. Transport of LeuTrp, Extracellular
   H+ [extracellular] + Leucyl-Tryptophan [extracellular] <-> H+ [cytosol] + Leucyl-Tryptophan [cytosol]
   Genes: SLC15A2 or SLC15A1

3176. Transport of LeuTrpArg, Extracellular
   H+ [extracellular] + Leucyl-Tryptophanyl-Arginine [extracellular] <-> H+ [cytosol] + Leucyl-Tryptophanyl-Arginine [cytosol]
   Genes: SLC15A2 or SLC15A1

3177. Transport of Leutyrtyr, Extracellular
   H+ [extracellular] + Leucyl-Tyrosyl-Tyrosine [extracellular] <-> H+ [cytosol] + Leucyl-Tyrosyl-Tyrosine [cytosol]
   Genes: SLC15A2 or SLC15A1

3178. Transport of LeuVal, Extracellular
   H+ [extracellular] + Leucyl-Valine [extracellular] <-> H+ [cytosol] + Leucyl-Valine [cytosol]
   Genes: SLC15A2 or SLC15A1

3179. Transport of LysArgLeu, Extracellular
   H+ [extracellular] + Lysyl-Arginyl-Leucine [extracellular] <-> H+ [cytosol] + Lysyl-Arginyl-Leucine [cytosol]
   Genes: SLC15A2 or SLC15A1

3180. Transport of LysCysHis, Extracellular
   H+ [extracellular] + Lysyl-Cysteinyl-Histidine [extracellular] <-> H+ [cytosol] + Lysyl-Cysteinyl-Histidine [cytosol]
   Genes: SLC15A2 or SLC15A1

3181. Transport of LysGlnPhe, Extracellular
   H+ [extracellular] + Lysyl-Glutaminyl-Phenylalanine [extracellular] <-> H+ [cytosol] + Lysyl-Glutaminyl-Phenylalanine [cytosol]
   Genes: SLC15A2 or SLC15A1

3182. Transport of LysGluGlu, Extracellular
   H+ [extracellular] + Lysyl-Glutamyl-Glutamate [extracellular] <-> H+ [cytosol] + Lysyl-Glutamyl-Glutamate [cytosol]
   Genes: SLC15A2 or SLC15A1

3183. Transport of LysLysLys, Extracellular
   H+ [extracellular] + Lysyl-Lysyl-Lysine [extracellular] <-> H+ [cytosol] + Lysyl-Lysyl-Lysine [cytosol]
   Genes: SLC15A2 or SLC15A1

3184. Transport of LysPheIle, Extracellular
   H+ [extracellular] + Lysyl-Phenylalanyl-Isoleucine [extracellular] <-> H+ [cytosol] + Lysyl-Phenylalanyl-Isoleucine [cytosol]
   Genes: SLC15A2 or SLC15A1

3185. Transport of LysTrpArg, Extracellular
   H+ [extracellular] + Lysyl-Tryptophanyl-Arginine [extracellular] <-> H+ [cytosol] + Lysyl-Tryptophanyl-Arginine [cytosol]
   Genes: SLC15A2 or SLC15A1

3186. Transport of LystyrIle, Extracellular
   H+ [extracellular] + Lysyl-Tyrosyl-Isoleucine [extracellular] <-> H+ [cytosol] + Lysyl-Tyrosyl-Isoleucine [cytosol]
   Genes: SLC15A2 or SLC15A1

3187. Transport of LysValPhe, Extracellular
   H+ [extracellular] + Lysyl-Valyl-Phenylalanine [extracellular] <-> H+ [cytosol] + Lysyl-Valyl-Phenylalanine [cytosol]
   Genes: SLC15A2 or SLC15A1

3188. Transport of LysValTrp, Extracellular
   H+ [extracellular] + Lysyl-Valyl-Tryptophan [extracellular] <-> H+ [cytosol] + Lysyl-Valyl-Tryptophan [cytosol]
   Genes: SLC15A2 or SLC15A1

3189. Transport of MetArgLeu, Extracellular
   H+ [extracellular] + Methionyl-Arginyl-Leucine [extracellular] <-> H+ [cytosol] + Methionyl-Arginyl-Leucine [cytosol]
   Genes: SLC15A2 or SLC15A1

3190. Transport of MetAsntyr, Extracellular
   H+ [extracellular] + Methionyl-Asparaginyl-Tyrosine [extracellular] <-> H+ [cytosol] + Methionyl-Asparaginyl-Tyrosine [cytosol]
   Genes: SLC15A2 or SLC15A1

3191. Transport of MetGlntyr, Extracellular
   H+ [extracellular] + Methionyl-Glutaminyl-Tyrosine [extracellular] <-> H+ [cytosol] + Methionyl-Glutaminyl-Tyrosine [cytosol]
   Genes: SLC15A2 or SLC15A1

3192. Transport of MetGlyArg, Extracellular
   H+ [extracellular] + Methionyl-Glycyl-Arginine [extracellular] <-> H+ [cytosol] + Methionyl-Glycyl-Arginine [cytosol]
   Genes: SLC15A2 or SLC15A1

3193. Transport of MetHisLys, Extracellular
   H+ [extracellular] + Methionyl-Histidyl-Lysine [extracellular] <-> H+ [cytosol] + Methionyl-Histidyl-Lysine [cytosol]
   Genes: SLC15A2 or SLC15A1

3194. Transport of MetMetIle, Extracellular
   H+ [extracellular] + Methionyl-Methionyl-Isoleucine [extracellular] <-> H+ [cytosol] + Methionyl-Methionyl-Isoleucine [cytosol]
   Genes: SLC15A2 or SLC15A1

3195. Transport of MetPheArg, Extracellular
   H+ [extracellular] + Methionyl-Phenylalanyl-Arginine [extracellular] <-> H+ [cytosol] + Methionyl-Phenylalanyl-Arginine [cytosol]
   Genes: SLC15A2 or SLC15A1

3196. Transport of MetTrpPhe, Extracellular
   H+ [extracellular] + Methionyl-Tryptophanyl-Phenylalanine [extracellular] <-> H+ [cytosol] + Methionyl-Tryptophanyl-Phenylalanine [cytosol]
   Genes: SLC15A2 or SLC15A1

3197. Transport of PheAsnMet, Extracellular
   H+ [extracellular] + Phenylalanyl-Asparaginyl-Methionine [extracellular] <-> H+ [cytosol] + Phenylalanyl-Asparaginyl-Methionine [cytosol]
   Genes: SLC15A2 or SLC15A1

3198. Transport of PheAsp, Extracellular
   H+ [extracellular] + Phenylalanyl-Aspartate [extracellular] <-> H+ [cytosol] + Phenylalanyl-Aspartate [cytosol]
   Genes: SLC15A2 or SLC15A1

3199. Transport of PheGlnPhe, Extracellular
   H+ [extracellular] + Phenylalanyl-Glutaminyl-Phenylalanine [extracellular] <-> H+ [cytosol] + Phenylalanyl-Glutaminyl-Phenylalanine [cytosol]
   Genes: SLC15A2 or SLC15A1

3200. Transport of PheLeu, Extracellular
   H+ [extracellular] + Phenylalanyl-Leucine [extracellular] <-> H+ [cytosol] + Phenylalanyl-Leucine [cytosol]
   Genes: SLC15A2 or SLC15A1

3201. Transport of PheLeuAsp, Extracellular
   H+ [extracellular] + Phenylalanyl-Leucyl-Aspartate [extracellular] <-> H+ [cytosol] + Phenylalanyl-Leucyl-Aspartate [cytosol]
   Genes: SLC15A2 or SLC15A1

3202. Transport of PheLeuHis, Extracellular
   H+ [extracellular] + Phenylalanyl-Leucyl-Histidine [extracellular] <-> H+ [cytosol] + Phenylalanyl-Leucyl-Histidine [cytosol]
   Genes: SLC15A2 or SLC15A1

3203. Transport of PheLysAla, Extracellular
   H+ [extracellular] + Phenylalanyl-Lysyl-Alanine [extracellular] <-> H+ [cytosol] + Phenylalanyl-Lysyl-Alanine [cytosol]
   Genes: SLC15A2 or SLC15A1

3204. Transport of PheLysPro, Extracellular
   H+ [extracellular] + Phenylalanyl-Lysyl-Proline [extracellular] <-> H+ [cytosol] + Phenylalanyl-Lysyl-Proline [cytosol]
   Genes: SLC15A2 or SLC15A1

3205. Transport of PhePhe, Extracellular
   H+ [extracellular] + Phenylalanyl-Phenylalanine [extracellular] <-> H+ [cytosol] + Phenylalanyl-Phenylalanine [cytosol]
   Genes: SLC15A2 or SLC15A1

3206. Transport of PhePheAsn, Extracellular
   H+ [extracellular] + Phenylalanyl-Phenylalaninyl-Asparagine [extracellular] <-> H+ [cytosol] + Phenylalanyl-Phenylalaninyl-Asparagine [cytosol]
   Genes: SLC15A2 or SLC15A1

3207. Transport of PhePheThr, Extracellular
   H+ [extracellular] + Phenylalanyl-Phenylalaninyl-Threonine [extracellular] <-> H+ [cytosol] + Phenylalanyl-Phenylalaninyl-Threonine [cytosol]
   Genes: SLC15A2 or SLC15A1

3208. Transport of PheProArg, Extracellular
   H+ [extracellular] + Phenylalanyl-Prolyl-Arginine [extracellular] <-> H+ [cytosol] + Phenylalanyl-Prolyl-Arginine [cytosol]
   Genes: SLC15A2 or SLC15A1

3209. Transport of PheSerTrp, Extracellular
   H+ [extracellular] + Phenylalanyl-Seryl-Tryptophan [extracellular] <-> H+ [cytosol] + Phenylalanyl-Seryl-Tryptophan [cytosol]
   Genes: SLC15A2 or SLC15A1

3210. Transport of PheThrLys, Extracellular
   H+ [extracellular] + Phenylalanyl-Threonyl-Lysine [extracellular] <-> H+ [cytosol] + Phenylalanyl-Threonyl-Lysine [cytosol]
   Genes: SLC15A2 or SLC15A1

3211. Transport of PheTrpLeu, Extracellular
   H+ [extracellular] + Phenylalanyl-Tryptophanyl-Leucine [extracellular] <-> H+ [cytosol] + Phenylalanyl-Tryptophanyl-Leucine [cytosol]
   Genes: SLC15A2 or SLC15A1

3212. Transport of Phetyr, Extracellular
   H+ [extracellular] + Phenylalanyl-Tyrosine [extracellular] <-> H+ [cytosol] + Phenylalanyl-Tyrosine [cytosol]
   Genes: SLC15A2 or SLC15A1

3213. Transport of PhetyrGln, Extracellular
   H+ [extracellular] + Phenylalanyl-Tyrosinyl-Glutamine [extracellular] <-> H+ [cytosol] + Phenylalanyl-Tyrosinyl-Glutamine [cytosol]
   Genes: SLC15A2 or SLC15A1

3214. Transport of PhetyrLys, Extracellular
   H+ [extracellular] + Phenylalanyl-Tyrosinyl-Lysine [extracellular] <-> H+ [cytosol] + Phenylalanyl-Tyrosinyl-Lysine [cytosol]
   Genes: SLC15A2 or SLC15A1

3215. Transport of ProArgAsp, Extracellular
   H+ [extracellular] + Prolyl-Arginyl-Aspartate [extracellular] <-> H+ [cytosol] + Prolyl-Arginyl-Aspartate [cytosol]
   Genes: SLC15A2 or SLC15A1

3216. Transport of ProArgCys, Extracellular
   H+ [extracellular] + Prolyl-Arginyl-Cysteine [extracellular] <-> H+ [cytosol] + Prolyl-Arginyl-Cysteine [cytosol]
   Genes: SLC15A2 or SLC15A1

3217. Transport of ProAsnCys, Extracellular
   H+ [extracellular] + Prolyl-Asparaginyl-Cysteine [extracellular] <-> H+ [cytosol] + Prolyl-Asparaginyl-Cysteine [cytosol]
   Genes: SLC15A2 or SLC15A1

3218. Transport of ProCys, Extracellular
   H+ [extracellular] + Prolyl-Cysteine [extracellular] <-> H+ [cytosol] + Prolyl-Cysteine [cytosol]
   Genes: SLC15A2 or SLC15A1

3219. Transport of ProGlnPro, Extracellular
   H+ [extracellular] + Prolyl-Glutaminyl-Proline [extracellular] <-> H+ [cytosol] + Prolyl-Glutaminyl-Proline [cytosol]
   Genes: SLC15A2 or SLC15A1

3220. Transport of ProGluLys, Extracellular
   H+ [extracellular] + Prolyl-Glutamatsyl-Lysine [extracellular] <-> H+ [cytosol] + Prolyl-Glutamatsyl-Lysine [cytosol]
   Genes: SLC15A2 or SLC15A1

3221. Transport of ProHis, Extracellular
   H+ [extracellular] + Prolyl-Histidine [extracellular] <-> H+ [cytosol] + Prolyl-Histidine [cytosol]
   Genes: SLC15A2 or SLC15A1

3222. Transport of ProHistyr, Extracellular
   H+ [extracellular] + Prolyl-Histidyl-Tyrosine [extracellular] <-> H+ [cytosol] + Prolyl-Histidyl-Tyrosine [cytosol]
   Genes: SLC15A2 or SLC15A1

3223. Transport of ProLeuArg, Extracellular
   H+ [extracellular] + Prolyl-Leucyl-Arginine [extracellular] <-> H+ [cytosol] + Prolyl-Leucyl-Arginine [cytosol]
   Genes: SLC15A2 or SLC15A1

3224. Transport of ProLysPro, Extracellular
   H+ [extracellular] + Prolyl-Lysyl-Proline [extracellular] <-> H+ [cytosol] + Prolyl-Lysyl-Proline [cytosol]
   Genes: SLC15A2 or SLC15A1

3225. Transport of ProPhe, Extracellular
   H+ [extracellular] + Prolyl-Phenylalanine [extracellular] <-> H+ [cytosol] + Prolyl-Phenylalanine [cytosol]
   Genes: SLC15A2 or SLC15A1

3226. Transport of ProProArg, Extracellular
   H+ [extracellular] + Prolyl-Prolyl-Arginine [extracellular] <-> H+ [cytosol] + Prolyl-Prolyl-Arginine [cytosol]
   Genes: SLC15A2 or SLC15A1

3227. Transport of ProProPro, Extracellular
   H+ [extracellular] + Prolyl-Prolyl-Proline [extracellular] <-> H+ [cytosol] + Prolyl-Prolyl-Proline [cytosol]
   Genes: SLC15A2 or SLC15A1

3228. Transport of ProTrpLys, Extracellular
   H+ [extracellular] + Prolyl-Tryptophanyl-Lysine [extracellular] <-> H+ [cytosol] + Prolyl-Tryptophanyl-Lysine [cytosol]
   Genes: SLC15A2 or SLC15A1

3229. Transport of ProTrpThr, Extracellular
   H+ [extracellular] + Prolyl-Tryptophanyl-Threonine [extracellular] <-> H+ [cytosol] + Prolyl-Tryptophanyl-Threonine [cytosol]
   Genes: SLC15A2 or SLC15A1

3230. Transport of ProValGln, Extracellular
   H+ [extracellular] + Prolyl-Valyl-Glutamine [extracellular] <-> H+ [cytosol] + Prolyl-Valyl-Glutamine [cytosol]
   Genes: SLC15A2 or SLC15A1

3231. Transport of SerArgAla, Extracellular
   H+ [extracellular] + Seryl-Arginyl-Alanine [extracellular] <-> H+ [cytosol] + Seryl-Arginyl-Alanine [cytosol]
   Genes: SLC15A2 or SLC15A1

3232. Transport of SerArgTrp, Extracellular
   H+ [extracellular] + Seryl-Arginyl-Tryptophan [extracellular] <-> H+ [cytosol] + Seryl-Arginyl-Tryptophan [cytosol]
   Genes: SLC15A2 or SLC15A1

3233. Transport of SerCysArg, Extracellular
   H+ [extracellular] + Seryl-Cysteinyl-Arginine [extracellular] <-> H+ [cytosol] + Seryl-Cysteinyl-Arginine [cytosol]
   Genes: SLC15A2 or SLC15A1

3234. Transport of SerGlyGlu, Extracellular
   H+ [extracellular] + Seryl-Glycyl-Glutamate [extracellular] <-> H+ [cytosol] + Seryl-Glycyl-Glutamate [cytosol]
   Genes: SLC15A2 or SLC15A1

3235. Transport of SerLysHis, Extracellular
   H+ [extracellular] + Seryl-Lysyl-Histidine [extracellular] <-> H+ [cytosol] + Seryl-Lysyl-Histidine [cytosol]
   Genes: SLC15A2 or SLC15A1

3236. Transport of SerPheLys, Extracellular
   H+ [extracellular] + Seryl-Phenylalanyl-Lysine [extracellular] <-> H+ [cytosol] + Seryl-Phenylalanyl-Lysine [cytosol]
   Genes: SLC15A2 or SLC15A1

3237. Transport of SerTrpHis, Extracellular
   H+ [extracellular] + Seryl-Tryptophanyl-Histidine [extracellular] <-> H+ [cytosol] + Seryl-Tryptophanyl-Histidine [cytosol]
   Genes: SLC15A2 or SLC15A1

3238. Transport of ThrArgtyr, Extracellular
   H+ [extracellular] + Threonyl-Arginyl-Tyrosine [extracellular] <-> H+ [cytosol] + Threonyl-Arginyl-Tyrosine [cytosol]
   Genes: SLC15A2 or SLC15A1

3239. Transport of ThrAsntyr, Extracellular
   H+ [extracellular] + Threonyl-Asparaginyl-Tyrosine [extracellular] <-> H+ [cytosol] + Threonyl-Asparaginyl-Tyrosine [cytosol]
   Genes: SLC15A2 or SLC15A1

3240. Transport of ThrGlnGlu, Extracellular
   H+ [extracellular] + Threonyl-Glutaminyl-Glutamate [extracellular] <-> H+ [cytosol] + Threonyl-Glutaminyl-Glutamate [cytosol]
   Genes: SLC15A2 or SLC15A1

3241. Transport of ThrGlntyr, Extracellular
   H+ [extracellular] + Threonyl-Glutaminyl-Tyrosine [extracellular] <-> H+ [cytosol] + Threonyl-Glutaminyl-Tyrosine [cytosol]
   Genes: SLC15A2 or SLC15A1

3242. Transport of ThrHisHis, Extracellular
   H+ [extracellular] + Threonyl-Histidinyl-Histidine [extracellular] <-> H+ [cytosol] + Threonyl-Histidinyl-Histidine [cytosol]
   Genes: SLC15A2 or SLC15A1

3243. Transport of ThrIleArg, Extracellular
   H+ [extracellular] + Threonyl-Isoleucyl-Arginine [extracellular] <-> H+ [cytosol] + Threonyl-Isoleucyl-Arginine [cytosol]
   Genes: SLC15A2 or SLC15A1

3244. Transport of ThrMetArg, Extracellular
   H+ [extracellular] + Threonyl-Methionyl-Arginine [extracellular] <-> H+ [cytosol] + Threonyl-Methionyl-Arginine [cytosol]
   Genes: SLC15A2 or SLC15A1

3245. Transport of ThrPheArg, Extracellular
   H+ [extracellular] + Threonyl-Phenylalanyl-Arginine [extracellular] <-> H+ [cytosol] + Threonyl-Phenylalanyl-Arginine [cytosol]
   Genes: SLC15A2 or SLC15A1

3246. Transport of ThrSerArg, Extracellular
   H+ [extracellular] + Threonyl-Seryl-Arginine [extracellular] <-> H+ [cytosol] + Threonyl-Seryl-Arginine [cytosol]
   Genes: SLC15A2 or SLC15A1

3247. Transport of ThrThrArg, Extracellular
   H+ [extracellular] + Threonyl-Threonyl-Arginine [extracellular] <-> H+ [cytosol] + Threonyl-Threonyl-Arginine [cytosol]
   Genes: SLC15A2 or SLC15A1

3248. Transport of ThrtyrMet, Extracellular
   H+ [extracellular] + Threonyl-Tyrosyl-Methionine [extracellular] <-> H+ [cytosol] + Threonyl-Tyrosyl-Methionine [cytosol]
   Genes: SLC15A2 or SLC15A1

3249. Transport of TrpAlaPro, Extracellular
   H+ [extracellular] + Tryptophanyl-Alanyl-Proline [extracellular] <-> H+ [cytosol] + Tryptophanyl-Alanyl-Proline [cytosol]
   Genes: SLC15A2 or SLC15A1

3250. Transport of TrpArgAla, Extracellular
   H+ [extracellular] + Tryptophanyl-Arginyl-Alanine [extracellular] <-> H+ [cytosol] + Tryptophanyl-Arginyl-Alanine [cytosol]
   Genes: SLC15A2 or SLC15A1

3251. Transport of TrpAspAsp, Extracellular
   H+ [extracellular] + Tryptophanyl-Aspartyl-Aspartate [extracellular] <-> H+ [cytosol] + Tryptophanyl-Aspartyl-Aspartate [cytosol]
   Genes: SLC15A2 or SLC15A1

3252. Transport of TrpGlnGln, Extracellular
   H+ [extracellular] + Tryptophanyl-Glutaminyl-Glutamine [extracellular] <-> H+ [cytosol] + Tryptophanyl-Glutaminyl-Glutamine [cytosol]
   Genes: SLC15A2 or SLC15A1

3253. Transport of TrpGluGly, Extracellular
   H+ [extracellular] + Tryptophanyl-Glutamyl-Glycine [extracellular] <-> H+ [cytosol] + Tryptophanyl-Glutamyl-Glycine [cytosol]
   Genes: SLC15A2 or SLC15A1

3254. Transport of TrpGluLeu, Extracellular
   H+ [extracellular] + Tryptophanyl-Glutamyl-Leucine [extracellular] <-> H+ [cytosol] + Tryptophanyl-Glutamyl-Leucine [cytosol]
   Genes: SLC15A2 or SLC15A1

3255. Transport of TrpGluPro, Extracellular
   H+ [extracellular] + Tryptophanyl-Glutamyl-Proline [extracellular] <-> H+ [cytosol] + Tryptophanyl-Glutamyl-Proline [cytosol]
   Genes: SLC15A2 or SLC15A1

3256. Transport of TrpGlutyr, Extracellular
   H+ [extracellular] + Tryptophanyl-Glutamyl-Tyrosine [extracellular] <-> H+ [cytosol] + Tryptophanyl-Glutamyl-Tyrosine [cytosol]
   Genes: SLC15A2 or SLC15A1

3257. Transport of TrpGlyLeu, Extracellular
   H+ [extracellular] + Tryptophanyl-Glycyl-Leucine [extracellular] <-> H+ [cytosol] + Tryptophanyl-Glycyl-Leucine [cytosol]
   Genes: SLC15A2 or SLC15A1

3258. Transport of TrpGlyPhe, Extracellular
   H+ [extracellular] + Tryptophanyl-Glycyl-Phenylalanine [extracellular] <-> H+ [cytosol] + Tryptophanyl-Glycyl-Phenylalanine [cytosol]
   Genes: SLC15A2 or SLC15A1

3259. Transport of TrpGlyVal, Extracellular
   H+ [extracellular] + Tryptophanyl-Glycyl-Valine [extracellular] <-> H+ [cytosol] + Tryptophanyl-Glycyl-Valine [cytosol]
   Genes: SLC15A2 or SLC15A1

3260. Transport of TrpHisMet, Extracellular
   H+ [extracellular] + Tryptophanyl-Histidyl-Methionine [extracellular] <-> H+ [cytosol] + Tryptophanyl-Histidyl-Methionine [cytosol]
   Genes: SLC15A2 or SLC15A1

3261. Transport of TrpIleLys, Extracellular
   H+ [extracellular] + Tryptophanyl-Isoleucyl-Lysine [extracellular] <-> H+ [cytosol] + Tryptophanyl-Isoleucyl-Lysine [cytosol]
   Genes: SLC15A2 or SLC15A1

3262. Transport of TrpIleTrp, Extracellular
   H+ [extracellular] + Tryptophanyl-Isoleucyl-Tryptophan [extracellular] <-> H+ [cytosol] + Tryptophanyl-Isoleucyl-Tryptophan [cytosol]
   Genes: SLC15A2 or SLC15A1

3263. Transport of TrpLeuVal, Extracellular
   H+ [extracellular] + Tryptophanyl-Leucyl-Valine [extracellular] <-> H+ [cytosol] + Tryptophanyl-Leucyl-Valine [cytosol]
   Genes: SLC15A2 or SLC15A1

3264. Transport of TrpLys, Extracellular
   H+ [extracellular] + Tryptophanyl-Lysine [extracellular] <-> H+ [cytosol] + Tryptophanyl-Lysine [cytosol]
   Genes: SLC15A2 or SLC15A1

3265. Transport of TrpMetArg, Extracellular
   H+ [extracellular] + Tryptophanyl-Methionyl-Arginine [extracellular] <-> H+ [cytosol] + Tryptophanyl-Methionyl-Arginine [cytosol]
   Genes: SLC15A2 or SLC15A1

3266. Transport of TrpMetVal, Extracellular
   H+ [extracellular] + Tryptophanyl-Methionyl-Valine [extracellular] <-> H+ [cytosol] + Tryptophanyl-Methionyl-Valine [cytosol]
   Genes: SLC15A2 or SLC15A1

3267. Transport of TrpPhe, Extracellular
   H+ [extracellular] + Tryptophanyl-Phenylalanine [extracellular] <-> H+ [cytosol] + Tryptophanyl-Phenylalanine [cytosol]
   Genes: SLC15A2 or SLC15A1

3268. Transport of TrpProGly, Extracellular
   H+ [extracellular] + Tryptophanyl-Prolyl-Glycine [extracellular] <-> H+ [cytosol] + Tryptophanyl-Prolyl-Glycine [cytosol]
   Genes: SLC15A2 or SLC15A1

3269. Transport of TrpProLeu, Extracellular
   H+ [extracellular] + Tryptophanyl-Prolyl-Leucine [extracellular] <-> H+ [cytosol] + Tryptophanyl-Prolyl-Leucine [cytosol]
   Genes: SLC15A2 or SLC15A1

3270. Transport of TrpProVal, Extracellular
   H+ [extracellular] + Tryptophanyl-Prolyl-Valine [extracellular] <-> H+ [cytosol] + Tryptophanyl-Prolyl-Valine [cytosol]
   Genes: SLC15A2 or SLC15A1

3271. Transport of TrpSertyr, Extracellular
   H+ [extracellular] + Tryptophanyl-Seryl-Tyrosine [extracellular] <-> H+ [cytosol] + Tryptophanyl-Seryl-Tyrosine [cytosol]
   Genes: SLC15A2 or SLC15A1

3272. Transport of TrpThrGlu, Extracellular
   H+ [extracellular] + Tryptophanyl-Threonyl-Glutamate [extracellular] <-> H+ [cytosol] + Tryptophanyl-Threonyl-Glutamate [cytosol]
   Genes: SLC15A2 or SLC15A1

3273. Transport of TrpThrIle, Extracellular
   H+ [extracellular] + Tryptophanyl-Threonyl-Isoleucine [extracellular] <-> H+ [cytosol] + Tryptophanyl-Threonyl-Isoleucine [cytosol]
   Genes: SLC15A2 or SLC15A1

3274. Transport of TrpThrtyr, Extracellular
   H+ [extracellular] + Tryptophanyl-Threonyl-Tyrosine [extracellular] <-> H+ [cytosol] + Tryptophanyl-Threonyl-Tyrosine [cytosol]
   Genes: SLC15A2 or SLC15A1

3275. Transport of TrptyrGln, Extracellular
   H+ [extracellular] + Tryptophanyl-Tyrosyl-Glutamine [extracellular] <-> H+ [cytosol] + Tryptophanyl-Tyrosyl-Glutamine [cytosol]
   Genes: SLC15A2 or SLC15A1

3276. Transport of Trptyrtyr, Extracellular
   H+ [extracellular] + Tryptophanyl-Tyrosyl-Tyrosine [extracellular] <-> H+ [cytosol] + Tryptophanyl-Tyrosyl-Tyrosine [cytosol]
   Genes: SLC15A2 or SLC15A1

3277. Transport of TrpValAsp, Extracellular
   H+ [extracellular] + Tryptophanyl-Valyl-Aspartate [extracellular] <-> H+ [cytosol] + Tryptophanyl-Valyl-Aspartate [cytosol]
   Genes: SLC15A2 or SLC15A1

3278. Transport of TyrAla, Extracellular
   H+ [extracellular] + Tyrosyl-Alanine [extracellular] <-> H+ [cytosol] + Tyrosyl-Alanine [cytosol]
   Genes: SLC15A2 or SLC15A1

3279. Transport of TyrAlaPhe, Extracellular
   H+ [extracellular] + Tyrosyl-Alaninyl-Phenylalanine [extracellular] <-> H+ [cytosol] + Tyrosyl-Alaninyl-Phenylalanine [cytosol]
   Genes: SLC15A2 or SLC15A1

3280. Transport of TyrArgGlu, Extracellular
   H+ [extracellular] + Tyrosyl-Arginyl-Glutamate [extracellular] <-> H+ [cytosol] + Tyrosyl-Arginyl-Glutamate [cytosol]
   Genes: SLC15A2 or SLC15A1

3281. Transport of TyrArgSer, Extracellular
   H+ [extracellular] + Tyrosyl-Arginyl-Serine [extracellular] <-> H+ [cytosol] + Tyrosyl-Arginyl-Serine [cytosol]
   Genes: SLC15A2 or SLC15A1

3282. Transport of TyrAspArg, Extracellular
   H+ [extracellular] + Tyrosyl-Aspartyl-Arginine [extracellular] <-> H+ [cytosol] + Tyrosyl-Aspartyl-Arginine [cytosol]
   Genes: SLC15A2 or SLC15A1

3283. Transport of TyrCysGly, Extracellular
   H+ [extracellular] + Tyrosyl-Cysteinyl-Glycine [extracellular] <-> H+ [cytosol] + Tyrosyl-Cysteinyl-Glycine [cytosol]
   Genes: SLC15A2 or SLC15A1

3284. Transport of TyrCysThr, Extracellular
   H+ [extracellular] + Tyrosyl-Cysteinyl-Threonine [extracellular] <-> H+ [cytosol] + Tyrosyl-Cysteinyl-Threonine [cytosol]
   Genes: SLC15A2 or SLC15A1

3285. Transport of TyrGlu, Extracellular
   H+ [extracellular] + Tyrosyl-Glutamate [extracellular] <-> H+ [cytosol] + Tyrosyl-Glutamate [cytosol]
   Genes: SLC15A2 or SLC15A1

3286. Transport of TyrLeuArg, Extracellular
   H+ [extracellular] + Tyrosyl-Leucyl-Arginine [extracellular] <-> H+ [cytosol] + Tyrosyl-Leucyl-Arginine [cytosol]
   Genes: SLC15A2 or SLC15A1

3287. Transport of TyrPhetyr, Extracellular
   H+ [extracellular] + Tyrosyl-Phenylalanyl-Tyrosine [extracellular] <-> H+ [cytosol] + Tyrosyl-Phenylalanyl-Tyrosine [cytosol]
   Genes: SLC15A2 or SLC15A1

3288. Transport of TyrThr, Extracellular
   H+ [extracellular] + Tyrosyl-Threonine [extracellular] <-> H+ [cytosol] + Tyrosyl-Threonine [cytosol]
   Genes: SLC15A2 or SLC15A1

3289. Transport of TyrTrpPhe, Extracellular
   H+ [extracellular] + Tyrosyl-Tryptophanyl-Phenylalanine [extracellular] <-> H+ [cytosol] + Tyrosyl-Tryptophanyl-Phenylalanine [cytosol]
   Genes: SLC15A2 or SLC15A1

3290. Transport of Tyrtyr, Extracellular
   H+ [extracellular] + Tyrosyl-Tyrosine [extracellular] <-> H+ [cytosol] + Tyrosyl-Tyrosine [cytosol]
   Genes: SLC15A2 or SLC15A1

3291. Transport of TyrValMet, Extracellular
   H+ [extracellular] + Tyrosyl-Valyl-Methionine [extracellular] <-> H+ [cytosol] + Tyrosyl-Valyl-Methionine [cytosol]
   Genes: SLC15A2 or SLC15A1

3292. Transport of ValArgGly, Extracellular
   H+ [extracellular] + Valyl-Arginyl-Glycine [extracellular] <-> H+ [cytosol] + Valyl-Arginyl-Glycine [cytosol]
   Genes: SLC15A2 or SLC15A1

3293. Transport of ValHisAsn, Extracellular
   H+ [extracellular] + Valyl-Histidyl-Asparagine [extracellular] <-> H+ [cytosol] + Valyl-Histidyl-Asparagine [cytosol]
   Genes: SLC15A2 or SLC15A1

3294. Transport of ValLeuPhe, Extracellular
   H+ [extracellular] + Valyl-Leucyl-Phenylalanine [extracellular] <-> H+ [cytosol] + Valyl-Leucyl-Phenylalanine [cytosol]
   Genes: SLC15A2 or SLC15A1

3295. Transport of ValLystyr, Extracellular
   H+ [extracellular] + Valyl-Lysyl-Tyrosine [extracellular] <-> H+ [cytosol] + Valyl-Lysyl-Tyrosine [cytosol]
   Genes: SLC15A2 or SLC15A1

3296. Transport of ValPheArg, Extracellular
   H+ [extracellular] + Valyl-Phenylalanyl-Arginine [extracellular] <-> H+ [cytosol] + Valyl-Phenylalanyl-Arginine [cytosol]
   Genes: SLC15A2 or SLC15A1

3297. Transport of ValProTrp, Extracellular
   H+ [extracellular] + Valyl-Prolyl-Tryptophan [extracellular] <-> H+ [cytosol] + Valyl-Prolyl-Tryptophan [cytosol]
   Genes: SLC15A2 or SLC15A1

3298. Transport of ValSerArg, Extracellular
   H+ [extracellular] + Valyl-Seryl-Arginine [extracellular] <-> H+ [cytosol] + Valyl-Seryl-Arginine [cytosol]
   Genes: SLC15A2 or SLC15A1

3299. Transport of ValTrpPhe, Extracellular
   H+ [extracellular] + Valyl-Tryptophanyl-Phenylalanine [extracellular] <-> H+ [cytosol] + Valyl-Tryptophanyl-Phenylalanine [cytosol]
   Genes: SLC15A2 or SLC15A1

3300. Transport of ValTrpVal, Extracellular
   H+ [extracellular] + Valyl-Tryptophanyl-Valine [extracellular] <-> H+ [cytosol] + Valyl-Tryptophanyl-Valine [cytosol]
   Genes: SLC15A2 or SLC15A1

3301. Transport of ValVal, Extracellular
   H+ [extracellular] + Valyl-Valine [extracellular] <-> H+ [cytosol] + Valyl-Valine [cytosol]
   Genes: SLC15A2 or SLC15A1

3302. Transport of TrpGlyAsp, Extracellular
   H+ [extracellular] + Tryptophanyl-Glycyl-Aspartate [extracellular] <-> H+ [cytosol] + Tryptophanyl-Glycyl-Aspartate [cytosol]
   Genes: SLC15A2 or SLC15A1

3303. Transport of 2-Palmitoylglycerophosphocholine
   2-Palmitoylglycerophosphocholine [extracellular] <-> 2-Palmitoylglycerophosphocholine [cytosol]

3304. Transport of 1-Gamma-Linolenoyl-Cholesterol, Cholesterol-Ester (18:3, Delta 6, 9, 12)
   1-Gamma-Linolenoyl-Cholesterol, Cholesterol-Ester (18:3, Delta 6, 9, 12) [extracellular] <-> 1-Gamma-Linolenoyl-Cholesterol, Cholesterol-Ester (18:3, Delta 6, 9, 12) [cytosol]

3305. Intracellular Transport of 1-Gamma-Linolenoyl-Cholesterol, Cholesterol-Ester (18:3, Delta 6, 9, 12)
   1-Gamma-Linolenoyl-Cholesterol, Cholesterol-Ester (18:3, Delta 6, 9, 12) [cytosol] <-> 1-Gamma-Linolenoyl-Cholesterol, Cholesterol-Ester (18:3, Delta 6, 9, 12) [lysosome]

3306. Transport of 1-Gamma-Linolenoyl-Cholesterol, Cholesterol-Ester (18:2, Delta 9, 12)
   1-Linoleoyl-Cholesterol, Cholesterol-Ester (18:2, Delta 9, 12) [extracellular] <-> 1-Linoleoyl-Cholesterol, Cholesterol-Ester (18:2, Delta 9, 12) [cytosol]

3307. Intracellular Transport of 1-Linoleoyl-Cholesterol, Cholesterol-Ester (18:2, Delta 9, 12)
   1-Linoleoyl-Cholesterol, Cholesterol-Ester (18:2, Delta 9, 12) [cytosol] <-> 1-Linoleoyl-Cholesterol, Cholesterol-Ester (18:2, Delta 9, 12) [lysosome]

3308. Transport of 1-Vaccenoyl-Cholesterol, Cholesterol-Ester (18:1, Delta 11)
   1-Vaccenoyl-Cholesterol, Cholesterol-Ester (18:1, Delta 11) [extracellular] <-> 1-Vaccenoyl-Cholesterol, Cholesterol-Ester (18:1, Delta 11) [cytosol]

3309. Intracellular Transport of 1-Vaccenoyl-Cholesterol, Cholesterol-Ester (18:1, Delta 11)
   1-Vaccenoyl-Cholesterol, Cholesterol-Ester (18:1, Delta 11) [cytosol] <-> 1-Vaccenoyl-Cholesterol, Cholesterol-Ester (18:1, Delta 11) [lysosome]

3310. Transport of 1-Timnodnoyl-Cholesterol, Cholesterol-Ester (20:5, Delta 5, 8, 11, 14, 17)
   1-Timnodnoyl-Cholesterol, Cholesterol-Ester (20:5, Delta 5,8,11,14,17) [extracellular] <-> 1-Timnodnoyl-Cholesterol, Cholesterol-Ester (20:5, Delta 5,8,11,14,17) [cytosol]

3311. Intracellular Transport of 1-Timnodnoyl-Cholesterol, Cholesterol-Ester (20:5, Delta 5, 8, 11, 14, 17)
   1-Timnodnoyl-Cholesterol, Cholesterol-Ester (20:5, Delta 5,8,11,14,17) [cytosol] <-> 1-Timnodnoyl-Cholesterol, Cholesterol-Ester (20:5, Delta 5,8,11,14,17) [lysosome]

3312. Transport of Cholesteryl Arachidonate, Cholesterol-Ester (20:4, Delta 5, 8, 11, 14)
   Cholesteryl Arachidonate, Cholesterol-Ester (20:4, Delta 5,8,11,14) [extracellular] <-> Cholesteryl Arachidonate, Cholesterol-Ester (20:4, Delta 5,8,11,14) [cytosol]

3313. Intracellular Transport of Cholesteryl Arachidonate, Cholesterol-Ester (20:4, Delta 5, 8, 11, 14)
   Cholesteryl Arachidonate, Cholesterol-Ester (20:4, Delta 5,8,11,14) [cytosol] <-> Cholesteryl Arachidonate, Cholesterol-Ester (20:4, Delta 5,8,11,14) [lysosome]

3314. Transport of Cholesteryl Docosahexanoate, Cholesterol-Ester (22:6, Delta 4, 7, 10, 13, 16, 19)
   Cholesteryl Docosahexanoate, Cholesterol-Ester (22:6, Delta 4,7,10,13,16,19) [extracellular] <-> Cholesteryl Docosahexanoate, Cholesterol-Ester (22:6, Delta 4,7,10,13,16,19) [cytosol]

3315. Intracellular Transport of Cholesteryl Docosahexanoate, Cholesterol-Ester (22:6, Delta 4, 7, 10, 13, 16, 19)
   Cholesteryl Docosahexanoate, Cholesterol-Ester (22:6, Delta 4,7,10,13,16,19) [cytosol] <-> Cholesteryl Docosahexanoate, Cholesterol-Ester (22:6, Delta 4,7,10,13,16,19) [lysosome]

3316. Transport of 1-Docosatetraenoyglycerophosphoethanolamine (22:4, Delta 7, 10, 13, 16)
   1-Docosatetraenoyglycerophosphoethanolamine (22:4, Delta 7, 10, 13, 16) [extracellular] <-> 1-Docosatetraenoyglycerophosphoethanolamine (22:4, Delta 7, 10, 13, 16) [cytosol]

3317. Transport of Lysopc A C26:1 (Delta 5)
   Lysopc A C26:1 (Delta 5) [extracellular] <-> Lysopc A C26:1 (Delta 5) [cytosol]

3318. Transport of Lysopc A C28:1 (Delta 5)
   Lysopc A C28:1 (Delta 5) [extracellular] <-> Lysopc A C28:1 (Delta 5) [cytosol]

3319. Transport of Lysopc A C28:0
   Lysopc A C28:0 [extracellular] <-> Lysopc A C28:0 [cytosol]

3320. Transport of 3-Hydroxy Butyryl Carnitine
   3-Hydroxy Butyryl Carnitine [extracellular] <-> 3-Hydroxy Butyryl Carnitine [cytosol]

3321. Transport of 3-Hydroxydodecanoylcarnitine
   3-Hydroxydodecanoylcarnitine [extracellular] <-> 3-Hydroxydodecanoylcarnitine [cytosol]

3322. Transport of 3-Hydroxydecanoylcarnitine
   3-Hydroxydecanoylcarnitine [extracellular] <-> 3-Hydroxydecanoylcarnitine [cytosol]

3323. Transport of 3-Hydroxyhexadecenoylcarnitine
   3-Hydroxyhexadecenoylcarnitine [extracellular] <-> 3-Hydroxyhexadecenoylcarnitine [cytosol]

3324. Transport of 3-Hydroxyhexadecanoylcarnitine
   3-Hydroxyhexadecanoylcarnitine [extracellular] <-> 3-Hydroxyhexadecanoylcarnitine [cytosol]

3325. Transport of 3-Hydroxy-Isovaleryl Carnitine
   3-Hydroxy-Isovaleryl Carnitine [extracellular] <-> 3-Hydroxy-Isovaleryl Carnitine [cytosol]

3326. Transport of 3-Hydroxyoctadecadienoylcarnitine
   3-Hydroxyoctadecadienoylcarnitine [extracellular] <-> 3-Hydroxyoctadecadienoylcarnitine [cytosol]

3327. Transport of 3-Hydroxyoctadecanoyl Carnitine
   3-Hydroxyoctadecanoyl Carnitine [extracellular] <-> 3-Hydroxyoctadecanoyl Carnitine [cytosol]

3328. Transport of 3-Hydroxy-Octadecenoyl Carnitine
   3-Hydroxy-Octadecenoyl Carnitine [extracellular] <-> 3-Hydroxy-Octadecenoyl Carnitine [cytosol]

3329. Transport of 3-Hydroxy-Tetradecanoyl Carnitine
   3-Hydroxy-Tetradecanoyl Carnitine [extracellular] <-> 3-Hydroxy-Tetradecanoyl Carnitine [cytosol]

3330. Transport of 3-Hydroxy Tetradecenoyl-7-Carnitine
   3-Hydroxy Tetradecenoyl-7-Carnitine [extracellular] <-> 3-Hydroxy Tetradecenoyl-7-Carnitine [cytosol]

3331. Transport of 3-Hydroxy Trans7, 10-Hexadecadienoyl Carnitine
   3-Hydroxy Trans7,10-Hexadecadienoyl Carnitine [extracellular] <-> 3-Hydroxy Trans7,10-Hexadecadienoyl Carnitine [cytosol]

3332. Transport of 3-Hydroxy Trans5, 8Tetradecadienoyl Carnitine
   3-Hydroxy Trans5,8Tetradecadienoyl Carnitine [extracellular] <-> 3-Hydroxy Trans5,8Tetradecadienoyl Carnitine [cytosol]

3333. Transport of Decenoyl Carnitine
   Decenoyl Carnitine [extracellular] <-> Decenoyl Carnitine [cytosol]

3334. Transport of Decanoyl Carnitine
   Decanoyl Carnitine [extracellular] <-> Decanoyl Carnitine [cytosol]

3335. Transport of Sebacoyl Carnitine
   Sebacoyl Carnitine [extracellular] <-> Sebacoyl Carnitine [cytosol]

3336. Transport of Dodecanedioyl Carnitine
   Dodecanedioyl Carnitine [extracellular] <-> Dodecanedioyl Carnitine [cytosol]

3337. Transport of Hexadecanedioic Acid Mono-L-Carnitine Ester
   Hexadecanedioic Acid Mono-L-Carnitine Ester [extracellular] <-> Hexadecanedioic Acid Mono-L-Carnitine Ester [cytosol]

3338. Transport of Malonyl Carnitine
   Malonyl Carnitine [extracellular] <-> Malonyl Carnitine [cytosol]

3339. Transport of Succinyl Carnitine
   Succinyl Carnitine [extracellular] <-> Succinyl Carnitine [cytosol]

3340. Transport of Tiglyl Carnitine
   Tiglyl Carnitine [extracellular] <-> Tiglyl Carnitine [cytosol]

3341. Transport of Glutaryl Carnitine
   Glutaryl Carnitine [extracellular] <-> Glutaryl Carnitine [cytosol]

3342. Transport of Adipoyl Carnitine
   Adipoyl Carnitine [extracellular] <-> Adipoyl Carnitine [cytosol]

3343. Transport of Octenoyl Carnitine
   Octenoyl Carnitine [extracellular] <-> Octenoyl Carnitine [cytosol]

3344. Transport of Octanoyl Carnitine
   L-octanoylcarnitine [extracellular] <-> L-octanoylcarnitine [cytosol]

3345. Transport of Suberyl Carnitine
   Suberyl Carnitine [extracellular] <-> Suberyl Carnitine [cytosol]

3346. Transport of Lauroyl Carnitine
   Lauroyl Carnitine [extracellular] <-> Lauroyl Carnitine [cytosol]

3347. Transport of Dodecenoyl Carnitine
   Dodecenoyl Carnitine [extracellular] <-> Dodecenoyl Carnitine [cytosol]

3348. Transport of Decadienoyl Carnitine
   Decadienoyl Carnitine [extracellular] <-> Decadienoyl Carnitine [cytosol]

3349. Transport of Isovaleryl Carnitine
   Isovaleryl Carnitine [extracellular] <-> Isovaleryl Carnitine [cytosol]

3350. Transport of Tetradecadienoyl Carnitine
   Tetradecadienoyl Carnitine [extracellular] <-> Tetradecadienoyl Carnitine [cytosol]